Target: Mrgprx3
Organism: Rattus norvegicus (translated from human by orthology)
Evidence: text mining, prediction, high-throughput screens or automatic expansion of pathway diagrams; not curated as such by hand
Identifier: A0A0H2UHL4

Text-mined or predicted regulation:
1. Transcription factors without a cited paper, each regulates transcription of Mrgprx3: A0A8I5ZMQ8, Egr1, Runx1 [PAZAR, DoRothEA confidence D]